# Vradi04g10030 targets

Organism: Vigna radiata
Source: PlantRegMap
Method: promoter motif matches that lie in conserved elements or pass the FunTFBS conservation filter

Targets with a functional binding site (FunTFBS) (180):
Vradi11g01520, Vradi09g01190, Vradi05g16430, Vradi07g07520, Vradi10g07970, Vradi05g11040, Vradi11g01910, Vradi03g08290, Vradi07g23460, Vradi07g12740, Vradi09g00020, Vradi11g08120, Vradi01g04550, Vradi09g07180, Vradi08g12310, Vradi09g01960, Vradi05g18810, Vradi03g05070, Vradi0230s00020, Vradi04g04560, Vradi10g12110, Vradi05g07620, Vradi02g00230, Vradi08g10960, Vradi05g23070,
Vradi10g04150, Vradi02g05240, Vradi07g26140, Vradi05g01420, Vradi05g21950, Vradi03g00420, Vradi0083s00860, Vradi07g21280, Vradi0190s00220, Vradi06g04850, Vradi02g14290, Vradi0176s00020, Vradi08g16750, Vradi0406s00040, Vradi09g00480, Vradi08g20140, Vradi08g17430, Vradi03g04770, Vradi05g12720, Vradi04g06280, Vradi07g03550, Vradi03g03720, Vradi08g21650, Vradi11g08250, Vradi08g20920,
Vradi07g01030, Vradi07g15180, Vradi07g22650, Vradi0083s00980, Vradi08g19190, Vradi04g08510, Vradi11g12410, Vradi02g13520, Vradi02g11240, Vradi01g04630, Vradi03g04760, Vradi11g06160, Vradi08g12880, Vradi05g11440, Vradi04g08030, Vradi07g12900, Vradi07g23860, Vradi08g03550, Vradi02g08850, Vradi08g11600, Vradi02g08420, Vradi04g11520, Vradi06g15950, Vradi01g14100, Vradi02g12720,
Vradi05g20950, Vradi03g08570, Vradi08g17330, Vradi10g09610, Vradi07g18020, Vradi11g04110, Vradi10g04630, Vradi05g15140, Vradi0397s00040, Vradi05g08770, Vradi06g16860, Vradi0174s00010, Vradi05g01210, Vradi11g03650, Vradi05g14240, Vradi08g13790, Vradi08g09840, Vradi0051s00450, Vradi10g02860, Vradi0179s00130, Vradi07g04600, Vradi05g08130, Vradi08g17230, Vradi01g14110, Vradi11g01780,
Vradi07g29860, Vradi06g14210, Vradi02g05220, Vradi05g03110, Vradi07g27450, Vradi11g06190, Vradi0215s00320, Vradi02g07230, Vradi03g02010, Vradi05g20340, Vradi11g07620, Vradi02g00540, Vradi07g08950, Vradi0364s00010, Vradi06g14090, Vradi07g24230, Vradi01g03460, Vradi05g10280, Vradi0108s00030, Vradi05g11710, Vradi08g06700, Vradi11g02560, Vradi06g09650, Vradi01g05140, Vradi11g02760,
Vradi06g09410, Vradi07g28730, Vradi05g18660, Vradi10g04370, Vradi02g13800, Vradi01g04120, Vradi04g02280, Vradi08g07670, Vradi08g08430, Vradi07g14110, Vradi10g10590, Vradi07g12690, Vradi03g00180, Vradi07g24200, Vradi07g10880, Vradi0122s00320, Vradi06g05100, Vradi11g04500, Vradi05g19200, Vradi06g09740, Vradi01g10940, Vradi09g08280, Vradi02g02060, Vradi09g02930, Vradi06g14460,
Vradi05g13080, Vradi0553s00020, Vradi0007s02540, Vradi03g03940, Vradi08g16930, Vradi05g13580, Vradi0083s00080, Vradi0154s00460, Vradi09g03030, Vradi09g05170, Vradi08g03260, Vradi05g08440, Vradi10g04680, Vradi0153s00440, Vradi05g10170, Vradi01g10960, Vradi04g06460, Vradi08g16580, Vradi0183s00080, Vradi07g23000, Vradi08g17100, Vradi08g18700, Vradi02g04130, Vradi05g10480, Vradi05g10060,
Vradi09g00490, Vradi07g09050, Vradi07g14880, Vradi08g16870, Vradi05g05610

Targets with a motif in a conserved element (411):
Vradi0007s00810, Vradi0007s01490, Vradi0007s01530, Vradi0007s01710, Vradi0007s01760, Vradi0007s02100, Vradi0007s02230, Vradi0007s02250, Vradi0007s02450, Vradi0007s02550, Vradi0023s00490, Vradi0043s00210, Vradi0043s00600, Vradi0043s00680, Vradi0048s00660, Vradi0048s00720, Vradi0051s00100, Vradi0070s00230, Vradi0073s00050, Vradi0083s00240, Vradi0083s00470, Vradi0083s00900, Vradi0083s01200, Vradi0086s00630, Vradi0100s00240,
Vradi0100s00250, Vradi0100s00390, Vradi0111s00030, Vradi0111s00140, Vradi0122s00030, Vradi0133s00090, Vradi0134s00540, Vradi0161s00090, Vradi0165s00080, Vradi0179s00090, Vradi0179s00350, Vradi0183s00280, Vradi0184s00330, Vradi0190s00200, Vradi01g00090, Vradi01g00640, Vradi01g01560, Vradi01g01610, Vradi01g02220, Vradi01g02420, Vradi01g02430, Vradi01g03350, Vradi01g04020, Vradi01g04130, Vradi01g04340,
Vradi01g05400, Vradi01g05770, Vradi01g06390, Vradi01g06540, Vradi01g06550, Vradi01g07580, Vradi01g09110, Vradi01g09150, Vradi01g09840, Vradi01g10200, Vradi01g10660, Vradi01g10840, Vradi01g11010, Vradi01g12230, Vradi01g12950, Vradi0215s00270, Vradi0215s00360, Vradi0222s00100, Vradi0223s00060, Vradi0223s00150, Vradi0223s00170, Vradi0251s00060, Vradi0273s00170, Vradi02g00210, Vradi02g00220,
Vradi02g01380, Vradi02g01860, Vradi02g01990, Vradi02g03210, Vradi02g03290, Vradi02g03990, Vradi02g04990, Vradi02g05710, Vradi02g05850, Vradi02g06950, Vradi02g07340, Vradi02g07510, Vradi02g09250, Vradi02g09520, Vradi02g09640, Vradi02g11730, Vradi02g12270, Vradi02g12490, Vradi02g12510, Vradi02g12810, Vradi02g13130, Vradi02g13640, Vradi02g14330, Vradi0315s00050, Vradi0319s00110,
Vradi0320s00030, Vradi0335s00040, Vradi0383s00020, Vradi0399s00020, Vradi03g00040, Vradi03g00060, Vradi03g00260, Vradi03g00650, Vradi03g00820, Vradi03g01240, Vradi03g01330, Vradi03g01800, Vradi03g02290, Vradi03g02380, Vradi03g02720, Vradi03g03020, Vradi03g03440, Vradi03g04400, Vradi03g04640, Vradi03g05040, Vradi03g05500, Vradi03g05640, Vradi03g06580, Vradi03g06760, Vradi03g06940,
Vradi03g07250, Vradi03g07480, Vradi03g07720, Vradi03g08020, Vradi03g08070, Vradi03g08350, Vradi03g08480, Vradi03g10280, Vradi0400s00010, Vradi0406s00020, Vradi0446s00010, Vradi0456s00020, Vradi0458s00010, Vradi0458s00020, Vradi04g01040, Vradi04g01770, Vradi04g02460, Vradi04g02810, Vradi04g02980, Vradi04g04700, Vradi04g05340, Vradi04g05500, Vradi04g07290, Vradi04g07990, Vradi04g09530,
Vradi04g09860, Vradi04g10110, Vradi04g10320, Vradi04g10720, Vradi04g11250, Vradi0532s00010, Vradi05g00570, Vradi05g00740, Vradi05g00790, Vradi05g00870, Vradi05g00890, Vradi05g01100, Vradi05g02160, Vradi05g02270, Vradi05g02540, Vradi05g03370, Vradi05g04140, Vradi05g04650, Vradi05g05400, Vradi05g05700, Vradi05g06970, Vradi05g07000, Vradi05g07250, Vradi05g07390, Vradi05g07400,
Vradi05g07580, Vradi05g07760, Vradi05g08140, Vradi05g08260, Vradi05g08980, Vradi05g08990, Vradi05g11260, Vradi05g11600, Vradi05g11900, Vradi05g12040, Vradi05g14140, Vradi05g14690, Vradi05g14890, Vradi05g14940, Vradi05g15360, Vradi05g16050, Vradi05g16140, Vradi05g16240, Vradi05g16640, Vradi05g17190, Vradi05g18090, Vradi05g18420, Vradi05g18610, Vradi05g18800, Vradi05g18950,
Vradi05g20040, Vradi05g20070, Vradi05g22650, Vradi05g22880, Vradi05g23550, Vradi06g00110, Vradi06g00530, Vradi06g00660, Vradi06g01510, Vradi06g01860, Vradi06g02450, Vradi06g02650, Vradi06g03630, Vradi06g03720, Vradi06g04000, Vradi06g04090, Vradi06g04140, Vradi06g04420, Vradi06g06060, Vradi06g06140, Vradi06g06850, Vradi06g07350, Vradi06g08080, Vradi06g08450, Vradi06g09100,
Vradi06g09200, Vradi06g10340, Vradi06g10680, Vradi06g11020, Vradi06g11250, Vradi06g11730, Vradi06g12350, Vradi06g13240, Vradi06g13310, Vradi06g14180, Vradi06g14260, Vradi06g14400, Vradi06g14760, Vradi06g14790, Vradi06g15120, Vradi06g15160, Vradi06g16110, Vradi06g16510, Vradi06g16870, Vradi07g00630, Vradi07g01460, Vradi07g01970, Vradi07g02030, Vradi07g02250, Vradi07g02470,
Vradi07g02810, Vradi07g02980, Vradi07g03200, Vradi07g04710, Vradi07g05740, Vradi07g05770, Vradi07g06250, Vradi07g06780, Vradi07g07330, Vradi07g08320, Vradi07g08790, Vradi07g09330, Vradi07g11560, Vradi07g13040, Vradi07g14160, Vradi07g14550, Vradi07g15040, Vradi07g15140, Vradi07g15210, Vradi07g15640, Vradi07g16770, Vradi07g16780, Vradi07g17060, Vradi07g18550, Vradi07g18700,
Vradi07g18980, Vradi07g19100, Vradi07g19110, Vradi07g19750, Vradi07g19780, Vradi07g20280, Vradi07g20440, Vradi07g20480, Vradi07g22980, Vradi07g23200, Vradi07g23930, Vradi07g24050, Vradi07g25640, Vradi07g26260, Vradi07g26660, Vradi07g26970, Vradi07g27660, Vradi07g27750, Vradi07g27900, Vradi07g28040, Vradi07g28120, Vradi07g29100, Vradi07g30440, Vradi07g30810, Vradi07g30900,
Vradi08g00060, Vradi08g00080, Vradi08g00210, Vradi08g00280, Vradi08g00380, Vradi08g01090, Vradi08g01440, Vradi08g01920, Vradi08g03800, Vradi08g05290, Vradi08g05730, Vradi08g07500, Vradi08g08750, Vradi08g10850, Vradi08g11030, Vradi08g11420, Vradi08g11580, Vradi08g11810, Vradi08g11820, Vradi08g14930, Vradi08g15160, Vradi08g15470, Vradi08g15920, Vradi08g16330, Vradi08g16400,
Vradi08g16720, Vradi08g17270, Vradi08g17790, Vradi08g19550, Vradi08g19580, Vradi08g20440, Vradi08g20540, Vradi08g21410, Vradi08g21780, Vradi08g21900, Vradi08g22210, Vradi08g22270, Vradi09g01830, Vradi09g02090, Vradi09g02600, Vradi09g02770, Vradi09g03120, Vradi09g03710, Vradi09g04700, Vradi09g04900, Vradi09g05080, Vradi09g05290, Vradi09g06370, Vradi09g06780, Vradi09g07490,
Vradi09g09040, Vradi09g09090, Vradi10g00340, Vradi10g00670, Vradi10g01400, Vradi10g02510, Vradi10g02650, Vradi10g03110, Vradi10g03800, Vradi10g04300, Vradi10g04340, Vradi10g05090, Vradi10g05520, Vradi10g05800, Vradi10g05950, Vradi10g08050, Vradi10g08120, Vradi10g08150, Vradi10g08700, Vradi10g08990, Vradi10g09090, Vradi10g09420, Vradi10g10010, Vradi10g10220, Vradi10g10680,
Vradi10g10820, Vradi10g12250, Vradi10g12890, Vradi10g13470, Vradi11g02090, Vradi11g02400, Vradi11g02450, Vradi11g02790, Vradi11g02960, Vradi11g03420, Vradi11g03820, Vradi11g03900, Vradi11g04230, Vradi11g04670, Vradi11g04930, Vradi11g05190, Vradi11g05850, Vradi11g06120, Vradi11g06170, Vradi11g06230, Vradi11g06280, Vradi11g06520, Vradi11g06790, Vradi11g07100, Vradi11g07140,
Vradi11g07150, Vradi11g07640, Vradi11g08560, Vradi11g08690, Vradi11g10220, Vradi11g10430, Vradi11g10550, Vradi11g10940, Vradi11g10980, Vradi11g11040, Vradi11g12290
